Pathway: African trypanosomiasis - Lipotes vexillifer (Yangtze River dolphin)
KEGG pathway lve05143
Organism: Lipotes vexillifer (Yangtze River dolphin) (Eukaryotes > Animals > Mammals > Artiodactyla)
Genes are placed on KEGG's reference pathway by orthology. The organism may not use every step.
Class: Human Diseases > Infectious disease: parasitic

Trypanosoma brucei, the parasite responsible for African trypanosomiasis (sleeping sickness), are spread by the tsetse fly in sub-Saharan Africa. The parasites are able to pass through the blood-brain barrier and cause neurological damage by inducing cytokines like TNF alpha, IFN gamma, and IL1. These cytokines and other metabolites such as nitric oxide and somnogenic prostaglandin D2 disturb circadian rhythms in patients with African trypanosomiasis.

Interactions and regulation (reference wiring, genes placed by orthology):
  TNF induces expression of VCAM1, SELE and ICAM1.
  FASLG activates FAS by binding.
  TWF2 activates MYD88.
  THOP1 inhibits KNG1.
  IFNG induces expression of ICAM1 and IDO2/IDO1.
  F2RL1 activates GNAQ.
  GNAQ indirectly activates PLCB4 group (PLCB4, PLCB1, PLCB3, PLCB2).
  PLCB4 group indirectly activates PRKCA/PRKCB/PRKCG via Calcium cation.

Genes:
  IDO2 (103068351): indoleamine 2,3-dioxygenase 2 [K00463; EC 1.13.11.52]
  IDO1 (103068620): indoleamine 2,3-dioxygenase 1 [K00463; EC 1.13.11.52]
  THOP1 (103090843): thimet oligopeptidase [K01392; EC 3.4.24.15]
  PRKCA (103073028): protein kinase C alpha type isoform X1 [K02677; EC 2.7.11.13]
  TNF (103083231): tumor necrosis factor [K03156]
  KNG1 (103076963): kininogen-1 isoform X1 [K03898]
  F2RL1 (103077744): proteinase-activated receptor 2 [K04234]
  FASLG (103073066): tumor necrosis factor ligand superfamily member 6 [K04389]
  FAS (103080104): tumor necrosis factor receptor superfamily member 6 [K04390]
  IL1B (103090784): interleukin-1 beta [K04519]
  GNAQ (103082420): guanine nucleotide-binding protein G(q) subunit alpha [K04634]
  IFNG (103085542): interferon gamma [K04687]
  MYD88 (103088205): myeloid differentiation primary response protein MyD88 isoform X1 [K04729]
  IL6 (103081545): LOW QUALITY PROTEIN: interleukin-6 [K05405]
  IL12A (103079299): LOW QUALITY PROTEIN: interleukin-12 subunit alpha [K05406]
  IL12B (103083704): interleukin-12 subunit beta [K05425]
  IL10 (103083023): interleukin-10 [K05443]
  IL18 (103087219): interleukin-18 isoform X1 [K05482]
  PLCB4 (103078639): 1-phosphatidylinositol 4,5-bisphosphate phosphodiesterase beta-4 isoform X1 [K05858; EC 3.1.4.11]
  PLCB1 (103079287): 1-phosphatidylinositol 4,5-bisphosphate phosphodiesterase beta-1 isoform X1 [K05858; EC 3.1.4.11]
  PLCB3 (103083884): 1-phosphatidylinositol 4,5-bisphosphate phosphodiesterase beta-3 isoform X1 [K05858; EC 3.1.4.11]
  PLCB2 (103086280): 1-phosphatidylinositol 4,5-bisphosphate phosphodiesterase beta-2 [K05858; EC 3.1.4.11]
  LAMA4 (103070825): laminin subunit alpha-4 isoform X1 [K06241]
  ICAM1 (103079699): intercellular adhesion molecule 1 [K06490]
  SELE (103071026): selectin, endothelial cell [K06494]
  VCAM1 (103088428): vascular cell adhesion molecule 1 [K06527]
  103075075: putative V-set and immunoglobulin domain-containing-like protein IGHV4OR15-8-like [K06856]
  103075361: putative V-set and immunoglobulin domain-containing-like protein IGHV4OR15-8-like [K06856]
  APOA1 (103070222): apolipoprotein A-I [K08757]
  TWF2 (103084854): toll-like receptor 9-like isoform X1 [K10161]
  NPPA (103080153): natriuretic peptides A [K12334]
  103087901: hemoglobin subunit alpha-like [K13822]
  103075283: hemoglobin subunit beta-like [K13823]
  103088867: hemoglobin subunit beta-like [K13823]
  PRKCB (103090549): protein kinase C beta type isoform X1 [K19662; EC 2.7.11.13]
  PRKCG (103086653): protein kinase C gamma type [K19663; EC 2.7.11.13]
